Organism: Clostridium fungisolvens. Proteins placed by automatic annotation (unreviewed entries).

Sub-pathway: 2-oxobutanoate from L-threonine
Step 1 of 1: threonine ammonia-lyase (EC 4.3.1.19). Genes: bsdtw1_00152 (A0A6V8SGW2)
  L-threonine = 2-oxobutanoate + NH4(+) [RHEA:22108]

Sub-pathway: 2-oxobutanoate from pyruvate
Step 1 of 3: (R)-citramalate synthase (EC 2.3.3.21). Genes: bsdtw1_03754 (A0A6V8SLF8)
  pyruvate + acetyl-CoA + H2O = (3R)-citramalate + CoA + H(+) [RHEA:19045]

Sub-pathway: L-isoleucine from 2-oxobutanoate
Step 1 of 4: acetolactate synthase (EC 2.2.1.6). Genes: bsdtw1_03755 (A0A6V8SKA3), bsdtw1_03749 (A0A6V8SLG9)
  2 pyruvate + H(+) = (2S)-2-acetolactate + CO2 [RHEA:25249]
Step 2 of 4: ketol-acid reductoisomerase (NADP(+)) (EC 1.1.1.86); ketol-acid reductoisomerase [NAD(P)(+)] (EC 1.1.1.383). Genes: ilvC (bsdtw1_03747, A0A6V8SK32)
  (2R)-2,3-dihydroxy-3-methylbutanoate + NADP(+) = (2S)-2-acetolactate + NADPH + H(+) [RHEA:22068]
  (2R,3R)-2,3-dihydroxy-3-methylpentanoate + NADP(+) = (S)-2-ethyl-2-hydroxy-3-oxobutanoate + NADPH + H(+) [RHEA:13493]
Step 3 of 4: dihydroxy-acid dehydratase (EC 4.2.1.9). Genes: ilvD (bsdtw1_03750, A0A6V8SM20)
  (2R)-2,3-dihydroxy-3-methylbutanoate = 3-methyl-2-oxobutanoate + H2O [RHEA:24809]
  (2R,3R)-2,3-dihydroxy-3-methylpentanoate = (S)-3-methyl-2-oxopentanoate + H2O [RHEA:27694]
Step 4 of 4: branched-chain-amino-acid transaminase (EC 2.6.1.42). Genes: bsdtw1_04322 (A0A6V8SSA3)
  L-isoleucine + 2-oxoglutarate = (S)-3-methyl-2-oxopentanoate + L-glutamate [RHEA:24801]
  L-leucine + 2-oxoglutarate = 4-methyl-2-oxopentanoate + L-glutamate [RHEA:18321]
  L-valine + 2-oxoglutarate = 3-methyl-2-oxobutanoate + L-glutamate [RHEA:24813]

Pathway: L-isoleucine biosynthesis (amino-acid biosynthesis) in Clostridium fungisolvens.
